Folate biosynthesis - Xiphophorus hellerii (green swordtail)
KEGG pathway xhe00790
Organism: Xiphophorus hellerii (green swordtail) (Eukaryotes > Animals > Fishes > other Teleostei)
Projected from a reference pathway through KEGG orthologs, so not all of it need apply to this organism.
Class: Metabolism > Metabolism of cofactors and vitamins

Tetrahydrobiopterin biosynthesis, GTP => BH4 (module M00842, complete in this genome):
1) GTP => Formamidopyrimidine nucleoside triphosphate. GTP + H2O <=> Formamidopyrimidine nucleoside triphosphate (R00428, EC 3.5.4.16). Catalysed by GTP cyclohydrolase IA: gch1 (116718400), gch2 (116727268).
2) Formamidopyrimidine nucleoside triphosphate => 2,5-Diaminopyrimidine nucleoside triphosphate. Formamidopyrimidine nucleoside triphosphate + H2O <=> 2,5-Diaminopyrimidine nucleoside triphosphate + Formate (R05046, EC 3.5.4.16). Catalysed by GTP cyclohydrolase IA: gch1, gch2.
3) 2,5-Diaminopyrimidine nucleoside triphosphate <=> 2,5-Diamino-6-(5'-triphosphoryl-3',4'-trihydroxy-2'-oxopentyl)-amino-4-oxopyrimidine (R05048, EC 3.5.4.16). Catalysed by GTP cyclohydrolase IA: gch1, gch2.
4) 2,5-Diamino-6-(5'-triphosphoryl-3',4'-trihydroxy-2'-oxopentyl)-amino-4-oxopyrimidine => 7,8-Dihydroneopterin 3'-triphosphate. 7,8-Dihydroneopterin 3'-triphosphate + H2O <=> 2,5-Diamino-6-(5'-triphosphoryl-3',4'-trihydroxy-2'-oxopentyl)-amino-4-oxopyrimidine (R04639, EC 3.5.4.16). Catalysed by GTP cyclohydrolase IA: gch1, gch2.
5) 7,8-Dihydroneopterin 3'-triphosphate => 6-Pyruvoyltetrahydropterin. 7,8-Dihydroneopterin 3'-triphosphate <=> 6-Pyruvoyltetrahydropterin + Triphosphate (R04286, EC 4.2.3.12). Catalysed by 6-pyruvoyltetrahydropterin/6-carboxytetrahydropterin synthase: pts (116727517).
6) 6-Pyruvoyltetrahydropterin => Tetrahydrobiopterin. Tetrahydrobiopterin + 2 NADP+ <=> 6-Pyruvoyltetrahydropterin + 2 NADPH + 2 H+ (R08208, EC 1.1.1.153). Catalysed by sepiapterin reductase: spra (116723892).

Molybdenum cofactor biosynthesis, GTP => molybdenum cofactor (module M00880, complete in this genome):
1) GTP => (8S)-3',8-Cyclo-7,8-dihydroguanosine 5'-triphosphate. GTP + S-Adenosyl-L-methionine + Reduced acceptor <=> (8S)-3',8-Cyclo-7,8-dihydroguanosine 5'-triphosphate + 5'-Deoxyadenosine + L-Methionine + Acceptor (R09394, EC 4.1.99.22). Catalysed by GTP 3',8-cyclase / cyclic pyranopterin monophosphate synthase: mocs1 (116709305).
2) (8S)-3',8-Cyclo-7,8-dihydroguanosine 5'-triphosphate => Precursor Z. (8S)-3',8-Cyclo-7,8-dihydroguanosine 5'-triphosphate + H2O <=> Precursor Z + Diphosphate (R11372, EC 4.6.1.17). Catalysed by GTP 3',8-cyclase / cyclic pyranopterin monophosphate synthase: mocs1.
3) Precursor Z => Molybdopterin. Precursor Z + 2 Thiocarboxy-[sulfur-carrier protein] <=> Molybdopterin + 2 Sulfur-carrier protein (R09395, EC 2.8.1.12). Catalysed by molybdopterin synthase catalytic subunit: 116723985.
4) Molybdopterin => Adenylated molybdopterin. ATP + Molybdopterin <=> Diphosphate + Adenylated molybdopterin (R09726, EC 2.7.7.75). Catalysed by gephyrin: 116708691, gphnb (116733784).
5) Adenylated molybdopterin => Molybdoenzyme molybdenum cofactor. Adenylated molybdopterin + Molybdate <=> Molybdoenzyme molybdenum cofactor + AMP + H2O (R09735, EC 2.10.1.1). Catalysed by gephyrin: 116708691, gphnb.

Tetrahydrofolate biosynthesis, GTP => THF (module M00126, partly present):
1) GTP => Formamidopyrimidine nucleoside triphosphate. Reaction R00428 (gch1, gch2), as in step 1 of module M00842.
2) Formamidopyrimidine nucleoside triphosphate => 2,5-Diaminopyrimidine nucleoside triphosphate. Reaction R05046 (gch1, gch2), as in step 2 of module M00842.
3) 2,5-Diaminopyrimidine nucleoside triphosphate => 2,5-Diamino-6-(5'-triphosphoryl-3',4'-trihydroxy-2'-oxopentyl)-amino-4-oxopyrimidine. Reaction R05048 (gch1, gch2), as in step 3 of module M00842.
4) 2,5-Diamino-6-(5'-triphosphoryl-3',4'-trihydroxy-2'-oxopentyl)-amino-4-oxopyrimidine => 7,8-Dihydroneopterin 3'-triphosphate. Reaction R04639 (gch1, gch2), as in step 4 of module M00842.
5) 7,8-Dihydroneopterin 3'-triphosphate => Dihydroneopterin phosphate. Reaction R04638. No gene is listed for this step.
6) Dihydroneopterin phosphate => 7,8-Dihydroneopterin. Reaction R04621. No gene is listed for this step.
* Alternative to steps 5-6: 7,8-Dihydroneopterin 3'-triphosphate => 7,8-Dihydroneopterin. 7,8-Dihydroneopterin 3'-triphosphate + 3 H2O <=> 7,8-Dihydroneopterin + 3 Orthophosphate (R04620, EC 3.1.3.1). Catalysed by alkaline phosphatase: alpl (116710697), alpi.2 (116726425), alpi.1 (116726516), alp3 (116737513).
7) 7,8-Dihydroneopterin => 6-(Hydroxymethyl)-7,8-dihydropterin. Reaction R03504. No gene is listed for this step.
8) 6-(Hydroxymethyl)-7,8-dihydropterin => 6-Hydroxymethyl-7,8-dihydropterin diphosphate. Reaction R03503. No gene is listed for this step.
9) From the product of step 7: 6-(Hydroxymethyl)-7,8-dihydropterin => Dihydropteroate. Reaction R03066. No gene is listed for this step.
10) From the product of step 8: 6-Hydroxymethyl-7,8-dihydropterin diphosphate => Dihydropteroate. Reaction R03067. No gene is listed for this step.
11) Dihydropteroate => Dihydrofolate. ATP + Dihydropteroate + L-Glutamate <=> ADP + Orthophosphate + Dihydrofolate (R02237, EC 6.3.2.17). Catalysed by folylpolyglutamate synthase: fpgs (116724043).
12) Dihydrofolate <=> Tetrahydrofolate. Tetrahydrofolate + NAD+ <=> Dihydrofolate + NADH + H+ (R00936, EC 1.5.1.3). Catalysed by dihydrofolate reductase: dhfr (116729479), 116734499, 116734505. Alternatively: Tetrahydrofolate + NADP+ <=> Dihydrofolate + NADPH + H+ (R00939, EC 1.5.1.3). Catalysed by dihydrofolate reductase: dhfr, 116734499, 116734505.

Further reactions:
* 7,8-Dihydroneopterin 3'-triphosphate => 6-Carboxy-5,6,7,8-tetrahydropterin. 7,8-Dihydroneopterin 3'-triphosphate + H2O <=> 6-Carboxy-5,6,7,8-tetrahydropterin + Acetaldehyde + Triphosphate (R09959, EC 4.1.2.50). Catalysed by 6-pyruvoyltetrahydropterin/6-carboxytetrahydropterin synthase: pts.
* Dihydrofolate <=> Folate. Dihydrofolate + NAD+ <=> Folate + NADH + H+ (R02235, EC 1.5.1.3). Catalysed by dihydrofolate reductase: dhfr, 116734499, 116734505.
* Folate => Tetrahydrofolate. Tetrahydrofolate + 2 NAD+ <=> Folate + 2 NADH + 2 H+ (R00937, EC 1.5.1.3). Catalysed by dihydrofolate reductase: dhfr, 116734499, 116734505.
* Tetrahydrofolate <=> THF-L-glutamate. ATP + Tetrahydrofolate + L-Glutamate <=> ADP + Orthophosphate + THF-L-glutamate (R00942, EC 6.3.2.17). Catalysed by folylpolyglutamate synthase: fpgs.
* Folate => Tetrahydrofolate. Tetrahydrofolate + 2 NADP+ <=> Folate + 2 NADPH + 2 H+ (R00940, EC 1.5.1.3). Catalysed by dihydrofolate reductase: dhfr, 116734499, 116734505.
* Dihydrofolate <=> Folate. Dihydrofolate + NADP+ <=> Folate + NADPH + H+ (R02236, EC 1.5.1.3). Catalysed by dihydrofolate reductase: dhfr, 116734499, 116734505.
* 6-Pyruvoyltetrahydropterin => 6-Lactoyl-5,6,7,8-tetrahydropterin. 6-Lactoyl-5,6,7,8-tetrahydropterin + NADP+ <=> 6-Pyruvoyltetrahydropterin + NADPH + H+ (R04285, EC 1.1.1.184, 1.1.1.21). Catalysed by aldehyde reductase: 116736941; carbonyl reductase 1: 116713164, 116713166.
* 6-Lactoyl-5,6,7,8-tetrahydropterin => Tetrahydrobiopterin. Tetrahydrobiopterin + NADP+ <=> 6-Lactoyl-5,6,7,8-tetrahydropterin + NADPH + H+ (R01813, EC 1.1.1.153). Catalysed by sepiapterin reductase: spra.
* Tetrahydrobiopterin => 4a-Hydroxytetrahydrobiopterin. L-Phenylalanine + Tetrahydrobiopterin + Oxygen <=> L-Tyrosine + 4a-Hydroxytetrahydrobiopterin (R07211, EC 1.14.16.1). Catalysed by phenylalanine-4-hydroxylase: pah (116737019).
* 4a-Hydroxytetrahydrobiopterin => Dihydrobiopterin. 4a-Hydroxytetrahydrobiopterin <=> Dihydrobiopterin + H2O (R04734, EC 4.2.1.96). Catalysed by 4a-hydroxytetrahydrobiopterin dehydratase: pcbd1 (116713368), pcbd2 (116727811).
* Dihydrobiopterin <=> Tetrahydrobiopterin. Dihydrobiopterin + NADH + H+ <=> Tetrahydrobiopterin + NAD+ (R01793, EC 1.5.1.34). Catalysed by dihydropteridine reductase: qdpra (116714645).
* Tetrahydrobiopterin => 4a-Hydroxytetrahydrobiopterin. L-Tyrosine + Tetrahydrobiopterin + Oxygen <=> 3,4-Dihydroxy-L-phenylalanine + 4a-Hydroxytetrahydrobiopterin (R07212, EC 1.14.16.2). Catalysed by tyrosine 3-monooxygenase: th (116729483), th2 (116737013).
* Tetrahydrobiopterin => 4a-Hydroxytetrahydrobiopterin. L-Tryptophan + Tetrahydrobiopterin + Oxygen <=> 5-Hydroxy-L-tryptophan + 4a-Hydroxytetrahydrobiopterin (R07213, EC 1.14.16.4). Catalysed by tryptophan 5-monooxygenase: tph2 (116710961), 116718124, tph1a (116729036).
* Dihydrobiopterin <=> Tetrahydrobiopterin. Dihydrobiopterin + NADPH + H+ <=> Tetrahydrobiopterin + NADP+ (R01794, EC 1.5.1.34). Catalysed by dihydropteridine reductase: qdpra.
* 7,8-Dihydrobiopterin => Tetrahydrobiopterin. Tetrahydrobiopterin + NADP+ <=> 7,8-Dihydrobiopterin + NADPH + H+ (R11765, EC 1.5.1.3). Catalysed by dihydrofolate reductase: dhfr, 116734499, 116734505.
* Sepiapterin => 7,8-Dihydrobiopterin. 7,8-Dihydrobiopterin + NADP+ <=> Sepiapterin + NADPH + H+ (R02975, EC 1.1.1.153, 1.1.1.184). Catalysed by sepiapterin reductase: spra; carbonyl reductase 1: 116713164, 116713166.
* 6-Pyruvoyltetrahydropterin => 6-(1'-Hydroxy-2'-oxopropyl)-tetrahydropterin. 6-(1'-Hydroxy-2'-oxopropyl)-tetrahydropterin + NADP+ <=> 6-Pyruvoyltetrahydropterin + NADPH + H+ (R11763, EC 1.1.1.153). Catalysed by sepiapterin reductase: spra.
* 6-(1'-Hydroxy-2'-oxopropyl)-tetrahydropterin => Tetrahydrobiopterin. Tetrahydrobiopterin + NADP+ <=> 6-(1'-Hydroxy-2'-oxopropyl)-tetrahydropterin + NADPH + H+ (R11764, EC 1.1.1.21). Catalysed by aldehyde reductase: 116736941.
* Molybdoenzyme molybdenum cofactor => Thio-molybdenum cofactor. Molybdoenzyme molybdenum cofactor + L-Cysteine + Reduced acceptor + H+ <=> Thio-molybdenum cofactor + L-Alanine + H2O + Acceptor (R11583, EC 2.8.1.9). Catalysed by molybdenum cofactor sulfurtransferase: mocos (116712846).
* THF-polyglutamate <=> THF-polyglutamate. ATP + THF-polyglutamate(n) + L-Glutamate <=> ADP + Orthophosphate + THF-polyglutamate(n+1) (R04241, EC 6.3.2.17). Catalysed by folylpolyglutamate synthase: fpgs.
* THF-polyglutamate => Tetrahydrofolate. THF-polyglutamate + (n-1) H2O <=> Tetrahydrofolate + (n-1) L-Glutamate (R04242, EC 3.4.19.9). Catalysed by gamma-glutamyl hydrolase: 116711215, ggh (116711744), gghl (116730477).

Compounds on the reference map, across all species:
GTP; Tetrahydrofolate; 5-Phospho-alpha-D-ribose 1-diphosphate; 4-Hydroxybenzoate; Chorismate; Glycolaldehyde; Dihydrobiopterin; Tetrahydrobiopterin; Dihydrofolate; Folate; 4-Aminobenzoate; Sepiapterin; Dihydropteroate; 5,6,7,8-Tetrahydromethanopterin; 6-(Hydroxymethyl)-7,8-dihydropterin; 2,5-Diamino-6-(5-phospho-D-ribosylamino)pyrimidin-4(3H)-one; Pyrimidodiazepine; 7,8-Dihydrobiopterin; THF-polyglutamate; 6-Pyruvoyltetrahydropterin; 6-Lactoyl-5,6,7,8-tetrahydropterin; 6-Hydroxymethyl-7,8-dihydropterin diphosphate; 7,8-Dihydroneopterin; 7,8-Dihydroneopterin 3'-triphosphate; Formamidopyrimidine nucleoside triphosphate; 2,5-Diaminopyrimidine nucleoside triphosphate; Molybdopterin; Dihydroneopterin phosphate; Neopterin; 7,8-Dihydromethanopterin; 2,5-Diamino-6-(5'-triphosphoryl-3',4'-trihydroxy-2'-oxopentyl)-amino-4-oxopyrimidine; Biopterin; THF-L-glutamate; 4-Amino-4-deoxychorismate; 4a-Hydroxytetrahydrobiopterin; 7-Cyano-7-carbaguanine; 7-Aminomethyl-7-carbaguanine; Molybdoenzyme molybdenum cofactor; Precursor Z; Tetrahydrosarcinapterin; Adenylated molybdopterin; Guanylyl molybdenum cofactor; 6-Carboxy-5,6,7,8-tetrahydropterin; 7-Carboxy-7-carbaguanine; L-threo-Tetrahydrobiopterin; 4-(beta-D-Ribofuranosyl)aniline 5'-phosphate; N-[(7,8-Dihydropterin-6-yl)methyl]-4-(beta-D-ribofuranosyl)aniline 5'-phosphate; 7,8-Dihydroneopterin 2'-phosphate; 7,8-Dihydroneopterin 2',3'-cyclic phosphate; 5,6,7,8-Tetrahydromonapterin; 7,8-Dihydromonapterin; 7,8-Dihydroxanthopterin; 7,8-Dihydromonapterin 3'-triphosphate; 4-(beta-D-Ribofuranosyl)phenol 5'-phosphate; (8S)-3',8-Cyclo-7,8-dihydroguanosine 5'-triphosphate; Cytidylyl molybdenum cofactor; Thio-molybdenum cofactor; 6-(1'-Hydroxy-2'-oxopropyl)-tetrahydropterin

Modules complete in this genome:
* Tetrahydrobiopterin biosynthesis, GTP => BH4 (M00842)
* Molybdenum cofactor biosynthesis, GTP => molybdenum cofactor (M00880)

Related pathways:
* Purine metabolism; Phenylalanine, tyrosine and tryptophan biosynthesis; One carbon pool by folate
